Beta-ketoadipate pathway in Nocardioides soli

Class: Aromatic compound metabolism. Proteins placed by automatic annotation (unreviewed entries).

Sub-pathway: 5-oxo-4,5-dihydro-2-furylacetate from catechol
Step 3 of 3: muconolactone Delta-isomerase (EC 5.3.3.4). Genes: FHU40_003324 (A0A7W4VXB0)
  (S)-muconolactone = (4,5-dihydro-5-oxofuran-2-yl)-acetate [RHEA:12348]
